Organism: Citrus clementina
Source: PlantRegMap
Method: promoter scan with the factor's binding motif, no further support

Genes with the motif in their promoter (388):
Ciclev10022791m.g, Ciclev10031956m.g, Ciclev10013404m.g, Ciclev10033510m.g, Ciclev10033024m.g, Ciclev10000355m.g, Ciclev10016540m.g, Ciclev10011062m.g, Ciclev10008860m.g, Ciclev10025074m.g, Ciclev10024298m.g, Ciclev10013372m.g, Ciclev10024115m.g, Ciclev10014745m.g, Ciclev10029991m.g, Ciclev10026876m.g, Ciclev10011703m.g, Ciclev10005869m.g, Ciclev10007099m.g, Ciclev10000383m.g, Ciclev10029514m.g, Ciclev10017808m.g, Ciclev10016664m.g, Ciclev10014148m.g, Ciclev10009275m.g,
Ciclev10006155m.g, Ciclev10007840m.g, Ciclev10015194m.g, Ciclev10025449m.g, Ciclev10031957m.g, Ciclev10031373m.g, Ciclev10031570m.g, Ciclev10010958m.g, Ciclev10006724m.g, Ciclev10013512m.g, Ciclev10005606m.g, Ciclev10015547m.g, Ciclev10019291m.g, Ciclev10029051m.g, Ciclev10017460m.g, Ciclev10022839m.g, Ciclev10028259m.g, Ciclev10023896m.g, Ciclev10024060m.g, Ciclev10004980m.g, Ciclev10004179m.g, Ciclev10017819m.g, Ciclev10001851m.g, Ciclev10030519m.g, Ciclev10010902m.g,
Ciclev10032020m.g, Ciclev10027277m.g, Ciclev10003726m.g, Ciclev10003047m.g, Ciclev10023074m.g, Ciclev10010603m.g, Ciclev10004560m.g, Ciclev10019831m.g, Ciclev10026526m.g, Ciclev10023888m.g, Ciclev10008108m.g, Ciclev10028739m.g, Ciclev10028046m.g, Ciclev10027596m.g, Ciclev10003797m.g, Ciclev10030996m.g, Ciclev10002990m.g, Ciclev10013158m.g, Ciclev10002221m.g, Ciclev10018337m.g, Ciclev10015642m.g, Ciclev10020420m.g, Ciclev10019292m.g, Ciclev10005012m.g, Ciclev10000518m.g,
Ciclev10011594m.g, Ciclev10028184m.g, Ciclev10029442m.g, Ciclev10011864m.g, Ciclev10028475m.g, Ciclev10018165m.g, Ciclev10017055m.g, Ciclev10028446m.g, Ciclev10017697m.g, Ciclev10017813m.g, Ciclev10004290m.g, Ciclev10015972m.g, Ciclev10007112m.g, Ciclev10003562m.g, Ciclev10003592m.g, Ciclev10021027m.g, Ciclev10023307m.g, Ciclev10008459m.g, Ciclev10028959m.g, Ciclev10002394m.g, Ciclev10012408m.g, Ciclev10027214m.g, Ciclev10027226m.g, Ciclev10030355m.g, Ciclev10007309m.g,
Ciclev10013715m.g, Ciclev10032808m.g, Ciclev10025744m.g, Ciclev10016532m.g, Ciclev10016186m.g, Ciclev10030039m.g, Ciclev10001178m.g, Ciclev10016916m.g, Ciclev10014472m.g, Ciclev10001580m.g, Ciclev10033927m.g, Ciclev10032769m.g, Ciclev10011800m.g, Ciclev10009045m.g, Ciclev10032069m.g, Ciclev10029309m.g, Ciclev10019387m.g, Ciclev10004956m.g, Ciclev10012547m.g, Ciclev10032014m.g, Ciclev10032822m.g, Ciclev10019486m.g, Ciclev10028524m.g, Ciclev10027584m.g, Ciclev10022875m.g,
Ciclev10009733m.g, Ciclev10003127m.g, Ciclev10031237m.g, Ciclev10033279m.g, Ciclev10019533m.g, Ciclev10020838m.g, Ciclev10001416m.g, Ciclev10001095m.g, Ciclev10027892m.g, Ciclev10013794m.g, Ciclev10030977m.g, Ciclev10019279m.g, Ciclev10004342m.g, Ciclev10005384m.g, Ciclev10025982m.g, Ciclev10007591m.g, Ciclev10001758m.g, Ciclev10017098m.g, Ciclev10023933m.g, Ciclev10009291m.g, Ciclev10006145m.g, Ciclev10022410m.g, Ciclev10018842m.g, Ciclev10025964m.g, Ciclev10033029m.g,
Ciclev10028781m.g, Ciclev10028078m.g, Ciclev10010200m.g, Ciclev10018112m.g, Ciclev10019786m.g, Ciclev10021261m.g, Ciclev10006666m.g, Ciclev10030813m.g, Ciclev10003691m.g, Ciclev10030925m.g, Ciclev10014491m.g, Ciclev10016136m.g, Ciclev10024536m.g, Ciclev10005489m.g, Ciclev10016434m.g, Ciclev10000704m.g, Ciclev10023554m.g, Ciclev10021699m.g, Ciclev10005220m.g, Ciclev10024875m.g, Ciclev10001045m.g, Ciclev10008315m.g, Ciclev10007130m.g, Ciclev10011048m.g, Ciclev10033276m.g,
Ciclev10004836m.g, Ciclev10009509m.g, Ciclev10001405m.g, Ciclev10033603m.g, Ciclev10006576m.g, Ciclev10024023m.g, Ciclev10002503m.g, Ciclev10033110m.g, Ciclev10019978m.g, Ciclev10013869m.g, Ciclev10006895m.g, Ciclev10012460m.g, Ciclev10027266m.g, Ciclev10033366m.g, Ciclev10013423m.g, Ciclev10023222m.g, Ciclev10024446m.g, Ciclev10015797m.g, Ciclev10029016m.g, Ciclev10008691m.g, Ciclev10027325m.g, Ciclev10015158m.g, Ciclev10033261m.g, Ciclev10003161m.g, Ciclev10017487m.g,
Ciclev10010132m.g, Ciclev10000295m.g, Ciclev10026759m.g, Ciclev10016384m.g, Ciclev10013238m.g, Ciclev10026787m.g, Ciclev10014374m.g, Ciclev10020854m.g, Ciclev10023003m.g, Ciclev10027306m.g, Ciclev10033122m.g, Ciclev10029171m.g, Ciclev10017914m.g, Ciclev10020489m.g, Ciclev10000622m.g, Ciclev10022253m.g, Ciclev10031316m.g, Ciclev10017761m.g, Ciclev10009567m.g, Ciclev10014162m.g, Ciclev10033715m.g, Ciclev10021999m.g, Ciclev10021450m.g, Ciclev10015669m.g, Ciclev10004743m.g,
Ciclev10013553m.g, Ciclev10002863m.g, Ciclev10024481m.g, Ciclev10009143m.g, Ciclev10004841m.g, Ciclev10014413m.g, Ciclev10022224m.g, Ciclev10028347m.g, Ciclev10014035m.g, Ciclev10014815m.g, Ciclev10006703m.g, Ciclev10026887m.g, Ciclev10001527m.g, Ciclev10032537m.g, Ciclev10004736m.g, Ciclev10017607m.g, Ciclev10017999m.g, Ciclev10016829m.g, Ciclev10026724m.g, Ciclev10033531m.g, Ciclev10029929m.g, Ciclev10021995m.g, Ciclev10017204m.g, Ciclev10023826m.g, Ciclev10003643m.g,
Ciclev10028165m.g, Ciclev10008968m.g, Ciclev10008053m.g, Ciclev10018695m.g, Ciclev10020744m.g, Ciclev10024578m.g, Ciclev10003632m.g, Ciclev10024549m.g, Ciclev10023801m.g, Ciclev10001546m.g, Ciclev10013370m.g, Ciclev10028563m.g, Ciclev10031697m.g, Ciclev10019481m.g, Ciclev10030636m.g, Ciclev10008687m.g, Ciclev10006522m.g, Ciclev10000559m.g, Ciclev10004957m.g, Ciclev10006676m.g, Ciclev10013271m.g, Ciclev10001231m.g, Ciclev10024229m.g, Ciclev10011110m.g, Ciclev10006337m.g,
Ciclev10025318m.g, Ciclev10012982m.g, Ciclev10017243m.g, Ciclev10023495m.g, Ciclev10029360m.g, Ciclev10020883m.g, Ciclev10023178m.g, Ciclev10033238m.g, Ciclev10010918m.g, Ciclev10003637m.g, Ciclev10007177m.g, Ciclev10029562m.g, Ciclev10006474m.g, Ciclev10032432m.g, Ciclev10015246m.g, Ciclev10017743m.g, Ciclev10024484m.g, Ciclev10017173m.g, Ciclev10023751m.g, Ciclev10023683m.g, Ciclev10024307m.g, Ciclev10030868m.g, Ciclev10025641m.g, Ciclev10008343m.g, Ciclev10029089m.g,
Ciclev10010069m.g, Ciclev10022043m.g, Ciclev10006074m.g, Ciclev10017304m.g, Ciclev10030960m.g, Ciclev10003259m.g, Ciclev10003485m.g, Ciclev10020429m.g, Ciclev10018332m.g, Ciclev10029921m.g, Ciclev10008160m.g, Ciclev10027664m.g, Ciclev10022478m.g, Ciclev10006595m.g, Ciclev10002103m.g, Ciclev10014513m.g, Ciclev10017952m.g, Ciclev10016017m.g, Ciclev10029272m.g, Ciclev10026865m.g, Ciclev10030125m.g, Ciclev10007330m.g, Ciclev10000144m.g, Ciclev10019121m.g, Ciclev10011338m.g,
Ciclev10005127m.g, Ciclev10009004m.g, Ciclev10021517m.g, Ciclev10031935m.g, Ciclev10027840m.g, Ciclev10027105m.g, Ciclev10025466m.g, Ciclev10014190m.g, Ciclev10032024m.g, Ciclev10013766m.g, Ciclev10011288m.g, Ciclev10016172m.g, Ciclev10022896m.g, Ciclev10019524m.g, Ciclev10005133m.g, Ciclev10003724m.g, Ciclev10019819m.g, Ciclev10032840m.g, Ciclev10009588m.g, Ciclev10032126m.g, Ciclev10027533m.g, Ciclev10019193m.g, Ciclev10009911m.g, Ciclev10007941m.g, Ciclev10019130m.g,
Ciclev10002964m.g, Ciclev10028453m.g, Ciclev10003260m.g, Ciclev10002776m.g, Ciclev10023475m.g, Ciclev10028754m.g, Ciclev10015321m.g, Ciclev10000557m.g, Ciclev10008484m.g, Ciclev10002899m.g, Ciclev10011390m.g, Ciclev10029627m.g, Ciclev10029751m.g, Ciclev10000180m.g, Ciclev10017234m.g, Ciclev10021683m.g, Ciclev10019681m.g, Ciclev10014762m.g, Ciclev10008197m.g, Ciclev10015452m.g, Ciclev10004705m.g, Ciclev10031536m.g, Ciclev10008181m.g, Ciclev10029880m.g, Ciclev10018687m.g,
Ciclev10006904m.g, Ciclev10030059m.g, Ciclev10021941m.g, Ciclev10024461m.g, Ciclev10000080m.g, Ciclev10033708m.g, Ciclev10000779m.g, Ciclev10025078m.g, Ciclev10010236m.g, Ciclev10031200m.g, Ciclev10023786m.g, Ciclev10028238m.g, Ciclev10004155m.g

Regulon: Ciclev10017674m.g targets
